Organism: Aspergillus felis. Proteins placed by automatic annotation (unreviewed entries).

Other members. Genes: CNMCM7691_001331 (A0A8H6QZK2)

Pathway: L-lysine degradation via saccharopine pathway (amino-acid degradation) in Aspergillus felis.
